Myo-inositol degradation into D-glucuronate in Lichtheimia corymbifera JMRC:FSU:9682

Class: Polyol metabolism. Proteins placed by automatic annotation (unreviewed entries).

Sub-pathway: D-glucuronate from myo-inositol
Step 1 of 1: inositol oxygenase (EC 1.13.99.1). Genes: LCOR_11612.1 (A0A068SHQ5)
  myo-inositol + O2 = D-glucuronate + H2O + H(+) [RHEA:23696]
